A KEGG organism pathway
Organism: Trichomonas vaginalis (Eukaryotes > Protists > Metamonada > Trichomonads)
Genes are placed on KEGG's reference pathway by orthology. The organism may not use every step.

Genes:
* TVAG_2v0775620: Chain c Uncharacterized Ribosomal Protein [K02981]
* TVAG_2v1026900: Chain c Uncharacterized Ribosomal Protein [K02981]
* TVAG_2v0698700: Chain c Uncharacterized Ribosomal Protein [K02981]
* TVAG_2v0998510: Chain c Uncharacterized Ribosomal Protein [K02981]
* TVAG_2v0187550: Chain c Uncharacterized Ribosomal Protein [K02981]
* TVAG_2v0424730: Chain D Ribosomal Protein S3 [K02985]
* TVAG_2v0040320: Chain D Ribosomal Protein S3 [K02985]
* TVAG_2v1012570: Chain D Ribosomal Protein S3 [K02985]
* TVAG_2v0602800: Chain D Ribosomal Protein S3 [K02985]
* TVAG_2v0386860: Chain D Ribosomal Protein S3 [K02985]
* TVAG_2v0046100: Chain D Ribosomal Protein S3 [K02985]
* TVAG_2v1056650: Chain B Ribosomal Protein S3ae [K02984]
* TVAG_2v0962610: Chain B Ribosomal Protein S3ae [K02984]
* TVAG_2v0248860: Chain B Ribosomal Protein S3ae [K02984]
* TVAG_2v0563230: Chain B Ribosomal Protein S3ae [K02984]
* TVAG_2v0603460: Chain E 40s Ribosomal Protein S4 [K02987]
* TVAG_2v0391080: Chain E 40s Ribosomal Protein S4 [K02987]
* TVAG_2v0390730: Chain E 40s Ribosomal Protein S4 [K02987]
* TVAG_2v0082490: Chain E 40s Ribosomal Protein S4 [K02987]
* TVAG_2v0965840: Chain E 40s Ribosomal Protein S4 [K02987]
* TVAG_2v0147840: Chain E 40s Ribosomal Protein S4 [K02987]
* TVAG_2v0508490: Chain E 40s Ribosomal Protein S4 [K02987]
* TVAG_2v0080310: Chain E 40s Ribosomal Protein S4 [K02987]
* TVAG_2v0862880: Chain F 40s Ribosomal Protein S5-b [K02989]
* TVAG_2v0890490: Chain F 40s Ribosomal Protein S5-b [K02989]
* TVAG_2v0952920: Chain F 40s Ribosomal Protein S5-b [K02989]
* TVAG_2v0952980: Chain F 40s Ribosomal Protein S5-b [K02989]
* TVAG_2v0953380: Chain F 40s Ribosomal Protein S5-b [K02989]
* TVAG_2v0953390: Chain F 40s Ribosomal Protein S5-b [K02989]
* TVAG_2v0062040: Chain G 40s Ribosomal Protein S6 [K02991]
* TVAG_2v1017260: Chain G 40s Ribosomal Protein S6 [K02991]
* TVAG_2v0148250: Chain G 40s Ribosomal Protein S6 [K02991]
* TVAG_2v1012700: Chain G 40s Ribosomal Protein S6 [K02991]
* TVAG_2v0053940: Chain G 40s Ribosomal Protein S6 [K02991]
* TVAG_2v0577890: Chain G 40s Ribosomal Protein S6 [K02991]
* TVAG_2v0247570: Chain H 40s Ribosomal Protein S7 [K02993]
* TVAG_2v0247690: Chain H 40s Ribosomal Protein S7 [K02993]
* TVAG_2v0999100: structural constituent of ribosome [K02993]
* TVAG_2v0999610: structural constituent of ribosome [K02993]
* TVAG_2v0989000: Chain I 40s Ribosomal Protein S8 [K02995]
* TVAG_2v0036590: Chain I 40s Ribosomal Protein S8 [K02995]
* TVAG_2v0519150: Chain I 40s Ribosomal Protein S8 [K02995]
* TVAG_2v0475040: Chain I 40s Ribosomal Protein S8 [K02995]
* TVAG_2v0072590: ribosomal protein family [K02997]
* TVAG_2v0002690: Chain J Uncharacterized Ribosomal Protein [K02997]
* TVAG_2v0072020: ribosomal protein family [K02997]
* TVAG_2v0275370: Chain J Uncharacterized Ribosomal Protein [K02997]
* TVAG_2v0990040: ribosomal protein S4/S9 [K02997]
* TVAG_2v0879240: Chain J Uncharacterized Ribosomal Protein [K02997]
* TVAG_2v0415100: Chain J Uncharacterized Ribosomal Protein [K02997]
* TVAG_2v0813390: Chain J Uncharacterized Ribosomal Protein [K02997]
* TVAG_2v0309680: 40S ribosomal protein S10 [K02947]
* TVAG_2v0993090: Chain K Plectin/S10 Domain Containing Protein [K02947]
* TVAG_2v0626140: Chain K Plectin/S10 Domain Containing Protein [K02947]
* TVAG_2v0477750: Chain K Plectin/S10 Domain Containing Protein [K02947]
* TVAG_2v0913750: Chain L Uncharacterized rRNA-Binding Protein [K02949]
* TVAG_2v0089320: Chain L Uncharacterized rRNA-Binding Protein [K02949]
* TVAG_2v0849410: Chain L Uncharacterized rRNA-Binding Protein [K02949]
* TVAG_2v0607970: Chain L Uncharacterized rRNA-Binding Protein [K02949]
* TVAG_2v0395680: Chain L Uncharacterized rRNA-Binding Protein [K02949]
* TVAG_2v0271380: Chain L Uncharacterized rRNA-Binding Protein [K02949]
* TVAG_2v0086030: Chain L Uncharacterized rRNA-Binding Protein [K02949]
* TVAG_2v0271250: rRNA binding [K02949]
* TVAG_2v0993840: Chain M Ribosomal Protein L7ae [K02951]
* TVAG_2v0994360: structural constituent of ribosome [K02951]
* TVAG_2v1048800: structural constituent of ribosome [K02951]
* TVAG_2v0804280: structural constituent of ribosome [K02951]
* TVAG_2v0082880: Chain M Ribosomal Protein L7ae [K02951]
* TVAG_2v0400990: Chain N 40s Ribosomal Protein S13 [K02953]
* TVAG_2v0926960: Chain N 40s Ribosomal Protein S13 [K02953]
* TVAG_2v0394820: Chain N 40s Ribosomal Protein S13 [K02953]
* TVAG_2v0251780: Chain N 40s Ribosomal Protein S13 [K02953]
* TVAG_2v0078770: Chain N 40s Ribosomal Protein S13 [K02953]
* TVAG_2v0815000: Chain N 40s Ribosomal Protein S13 [K02953]
* TVAG_2v0292940: Chain N 40s Ribosomal Protein S13 [K02953]
* TVAG_2v0579650: ribosomal protein S14 [K02955]
* TVAG_2v0507180: ribosomal protein S14 [K02955]
* TVAG_2v1048730: 30S ribosomal protein S11 [K02955]
* TVAG_2v1033370: ribosomal protein S14 [K02955]
* TVAG_2v0217150: Chain P Ribosomal Protein S19 [K02958]
* TVAG_2v0860800: Chain P Ribosomal Protein S19 [K02958]
* TVAG_2v0146650: Chain P Ribosomal Protein S19 [K02958]
* TVAG_2v0335270: Chain P Ribosomal Protein S19 [K02958]
* TVAG_2v0982790: Chain W Ribosomal Protein S15a [K02957]
* TVAG_2v0035770: Chain W Ribosomal Protein S15a [K02957]
* TVAG_2v1012400: Chain W Ribosomal Protein S15a [K02957]
* TVAG_2v0338470: Chain Q 40s Ribosomal Protein S16 [K02960]
* TVAG_2v0173770: structural constituent of ribosome [K02960]
* TVAG_2v0104590: Chain Q 40s Ribosomal Protein S16 [K02960]
* TVAG_2v0601600: Chain Q 40s Ribosomal Protein S16 [K02960]
* TVAG_2v0812740: Chain Q 40s Ribosomal Protein S16 [K02960]
* TVAG_2v0812820: Chain Q 40s Ribosomal Protein S16 [K02960]
* TVAG_2v0529390: Chain Q 40s Ribosomal Protein S16 [K02960]
* TVAG_2v0072580: Chain R 40s Ribosomal Protein S17-b [K02962]
* TVAG_2v0542070: Chain R 40s Ribosomal Protein S17-b [K02962]
* TVAG_2v0937200: ribosomal small subunit assembly [K02962]
* TVAG_2v0551850: Chain R 40s Ribosomal Protein S17-b [K02962]
* TVAG_2v0560900: Chain R 40s Ribosomal Protein S17-b [K02962]
* TVAG_2v0569120: Chain R 40s Ribosomal Protein S17-b [K02962]
* TVAG_2v0046080: Chain R 40s Ribosomal Protein S17-b [K02962]
* TVAG_2v0180980: Chain S Ribosomal Protein S13p/s18e [K02964]
* TVAG_2v0975200: Chain S Ribosomal Protein S13p/s18e [K02964]
* TVAG_2v0540860: Chain S Ribosomal Protein S13p/s18e [K02964]
* TVAG_2v1039890: Chain S Ribosomal Protein S13p/s18e [K02964]
* TVAG_2v1037200: Chain S Ribosomal Protein S13p/s18e [K02964]
* TVAG_2v0158220: Chain S Ribosomal Protein S13p/s18e [K02964]
* TVAG_2v0317930: Chain S Ribosomal Protein S13p/s18e [K02964]
* TVAG_2v0546610: ribosomal small subunit assembly [K02966]
* TVAG_2v0133380: Chain T Ribosomal Protein S19e [K02966]
* TVAG_2v0133430: Chain T Ribosomal Protein S19e [K02966]
* TVAG_2v0133460: Chain T Ribosomal Protein S19e [K02966]
* TVAG_2v0133500: Chain T Ribosomal Protein S19e [K02966]
* TVAG_2v0999760: Chain T Ribosomal Protein S19e [K02966]
* TVAG_2v0105340: Chain T Ribosomal Protein S19e [K02966]
* TVAG_2v0838390: Chain U Ribosomal Protein S10p/S20e [K02969]
* TVAG_2v0588760: Chain U Ribosomal Protein S10p/S20e [K02969]
* TVAG_2v0602640: Chain U Ribosomal Protein S10p/S20e [K02969]
* TVAG_2v0526240: 30S ribosomal protein S10 family member [K02969]
* TVAG_2v0997520: Chain U Ribosomal Protein S10p/S20e [K02969]
* TVAG_2v0995260: Chain V 40s Ribosomal Protein S21 [K02971]
* TVAG_2v0557970: Chain V 40s Ribosomal Protein S21 [K02971]
* TVAG_2v0135200: Chain V 40s Ribosomal Protein S21 [K02971]
* TVAG_2v0924280: Chain X 40s Ribosomal Protein S23 [K02973]
* TVAG_2v1018490: Chain X 40s Ribosomal Protein S23 [K02973]
* TVAG_2v0259600: Chain X 40s Ribosomal Protein S23 [K02973]
* TVAG_2v0999040: Chain X 40s Ribosomal Protein S23 [K02973]
* TVAG_2v0957770: Chain X 40s Ribosomal Protein S23 [K02973]
* TVAG_2v1047060: Chain X 40s Ribosomal Protein S23 [K02973]
* TVAG_2v1003770: Chain X 40s Ribosomal Protein S23 [K02973]
* TVAG_2v0155740: Chain Y Ribosomal Protein S24e [K02974]
* TVAG_2v0477650: Chain Y Ribosomal Protein S24e [K02974]
* TVAG_2v0477660: Chain Y Ribosomal Protein S24e [K02974]
* TVAG_2v0899730: Chain Y Ribosomal Protein S24e [K02974]
* TVAG_2v0155620: Chain Y Ribosomal Protein S24e [K02974]
* TVAG_2v0155650: Chain Y Ribosomal Protein S24e [K02974]
* TVAG_2v0155660: Chain Y Ribosomal Protein S24e [K02974]
* TVAG_2v0538280: 40S ribosomal protein S25 [K02975]
* TVAG_2v0144580: 40S ribosomal protein S25 [K02975]
* TVAG_2v0998790: S25 ribosomal protein family [K02975]
* TVAG_2v0411390: Chain Z Uncharacterized Ribosomal Protein [K02975]
* TVAG_2v0693520: Chain a 40s Ribosomal Protein S26 [K02976]
* TVAG_2v0933990: Chain a 40s Ribosomal Protein S26 [K02976]
* TVAG_2v0173190: Chain a 40s Ribosomal Protein S26 [K02976]
* TVAG_2v0282590: Chain a 40s Ribosomal Protein S26 [K02976]
* TVAG_2v0035940: Chain a 40s Ribosomal Protein S26 [K02976]
* TVAG_2v0414860: Chain a 40s Ribosomal Protein S26 [K02976]
* TVAG_2v0438940: Chain a 40s Ribosomal Protein S26 [K02976]
* TVAG_2v0962480: Chain a 40s Ribosomal Protein S26 [K02976]
* TVAG_2v0713690: Chain a 40s Ribosomal Protein S26 [K02976]
* TVAG_2v0152420: Chain b 40s Ribosomal Protein S27 [K02978]
* TVAG_2v0997530: Chain b 40s Ribosomal Protein S27 [K02978]
* TVAG_2v0488380: Chain b 40s Ribosomal Protein S27 [K02978]
* TVAG_2v0508880: Chain b 40s Ribosomal Protein S27 [K02978]
* TVAG_2v0850530: Chain b 40s Ribosomal Protein S27 [K02978]
* TVAG_2v0905760: structural constituent of ribosome [K02977]
* TVAG_2v0291010: structural constituent of ribosome [K02977]
* TVAG_2v0730390: structural constituent of ribosome [K02977]
* TVAG_2v0363340: structural constituent of ribosome [K02977]
* TVAG_2v0981940: Chain c Uncharacterized Ribosomal Protein [K02979]
* TVAG_2v0165330: Chain c Uncharacterized Ribosomal Protein [K02979]
* TVAG_2v0155600: Chain c Uncharacterized Ribosomal Protein [K02979]
* TVAG_2v0155610: Chain c Uncharacterized Ribosomal Protein [K02979]
* TVAG_2v0388890: Chain c Uncharacterized Ribosomal Protein [K02979]
* TVAG_2v0084560: Chain c Uncharacterized Ribosomal Protein [K02979]
* TVAG_2v0480440: Chain c Uncharacterized Ribosomal Protein [K02979]
* TVAG_2v0281650: Chain d 40s Ribosomal Protein S29 [K02980]
* TVAG_2v0863360: 30s ribosomal protein S14 [K02980]
* TVAG_2v0482680: 30s ribosomal protein S14 [K02980]
* TVAG_2v0668810: 30s ribosomal protein S14 [K02980]
* TVAG_2v0532870: 30s ribosomal protein S14 [K02980]
* TVAG_2v1090130: 30s ribosomal protein S14, Chain N domain-containing protein [K02980]
* TVAG_2v0281880: structural constituent of ribosome [K02983]
* TVAG_2v0281890: structural constituent of ribosome [K02983]
* TVAG_2v0048380: Chain e 40s Ribosomal Protein S30 [K02983]
* TVAG_2v0152570: structural constituent of ribosome [K02983]
* TVAG_2v0347610: Chain e 40s Ribosomal Protein S30 [K02983]
* TVAG_2v0276650: structural constituent of ribosome [K02983]
* TVAG_2v0276710: structural constituent of ribosome [K02983]
* TVAG_2v0266810: structural constituent of ribosome [K02983]
* TVAG_2v0090030: Chain A 40s Ribosomal Protein Sa [K02998]
* TVAG_2v1024340: ribosomal protein S2, eukaryotic and archaeal form [K02998]
* TVAG_2v0907630: ribosomal protein family [K02998]
* TVAG_2v0801280: ribosomal protein family [K02998]
* TVAG_2v0191760: Chain A 40s Ribosomal Protein Sa [K02998]
* TVAG_2v0743240: 60S ribosomal protein L3-related family [K02925]
* TVAG_2v0320690: 60S ribosomal protein L3-related family [K02925]
* TVAG_2v0710290: 60S ribosomal protein L3-related family [K02925]
* TVAG_2v0941770: 60S ribosomal protein L3-related family [K02925]
* TVAG_2v0987770: 60S ribosomal protein L3-related family [K02925]
* TVAG_2v1046800: 60S ribosomal protein L3-related family [K02925]
* TVAG_2v0018560: structural constituent of ribosome [K02930]
* TVAG_2v0035990: structural constituent of ribosome [K02930]
* TVAG_2v0266860: structural constituent of ribosome [K02930]
* TVAG_2v0762180: structural constituent of ribosome [K02930]
* TVAG_2v0350190: ribosomal protein L5 [K02932]
* TVAG_2v0552480: ribosomal protein L5 [K02932]
* TVAG_2v0608320: ribosomal protein L5 [K02932]
* TVAG_2v0384400: ribosomal protein L5 [K02932]
* TVAG_2v0532840: ribosomal protein L5 [K02932]
* TVAG_2v0309380: ribosomal large subunit assembly [K02934]
* TVAG_2v0992880: ribosomal large subunit assembly [K02934]
* TVAG_2v0873070: ribosomal large subunit assembly [K02934]
* TVAG_2v0220270: ribosomal large subunit assembly [K02934]
* TVAG_2v0849350: ribosomal large subunit assembly [K02934]
* TVAG_2v0954010: ribosomal large subunit assembly [K02934]
* TVAG_2v0499310: maturation of LSU-rRNA from tricistronic rRNA transcript (SSU-rRNA, 5.8S rRNA, LSU-rRNA) [K02937]
* TVAG_2v0375830: maturation of LSU-rRNA from tricistronic rRNA transcript (SSU-rRNA, 5.8S rRNA, LSU-rRNA) [K02937]
* TVAG_2v0938370: maturation of LSU-rRNA from tricistronic rRNA transcript (SSU-rRNA, 5.8S rRNA, LSU-rRNA) [K02937]
* TVAG_2v0160080: maturation of LSU-rRNA from tricistronic rRNA transcript (SSU-rRNA, 5.8S rRNA, LSU-rRNA) [K02937]
* TVAG_2v0155310: 50S ribosomal protein L30e-like family [K02936]
* TVAG_2v0354090: maturation of LSU-rRNA [K02936]
* TVAG_2v0421150: 50S ribosomal protein L30e-like family [K02936]
* TVAG_2v0969770: maturation of LSU-rRNA [K02936]
* TVAG_2v0999790: maturation of LSU-rRNA [K02936]
* TVAG_2v0467550: maturation of LSU-rRNA [K02936]
* TVAG_2v0062880: 50S ribosomal protein L2 [K02938]
* TVAG_2v0982420: ribosomal protein L8 [K02938]
* TVAG_2v0477680: ribosomal protein L8 [K02938]
* TVAG_2v1003390: ribosomal protein L8 [K02938]
* TVAG_2v0062590: ribosomal protein L8 [K02938]
* TVAG_2v0227030: rRNA binding [K02940]
* TVAG_2v0513300: rRNA binding [K02940]
* TVAG_2v0089100: rRNA binding [K02940]
* TVAG_2v0774240: rRNA binding [K02940]
* TVAG_2v0999430: rRNA binding [K02940]
* TVAG_2v0147010: structural constituent of ribosome [K02866]
* TVAG_2v0492070: structural constituent of ribosome [K02866]
* TVAG_2v0565120: structural constituent of ribosome [K02866]
* TVAG_2v0227370: structural constituent of ribosome [K02866]
* TVAG_2v0307620: structural constituent of ribosome [K02866]
* TVAG_2v0146840: ribosomal protein L10a [K02865]
* TVAG_2v0151990: ribosomal protein L10a [K02865]
* TVAG_2v1090030: ribosomal protein L10a [K02865]
* TVAG_2v1029580: ribosomal protein L10a [K02865]
* TVAG_2v0956720: ribosomal protein L10a [K02865]
* TVAG_2v0958710: rRNA binding [K02868]
* TVAG_2v0167430: rRNA binding [K02868]
* TVAG_2v0598040: rRNA binding [K02868]
* TVAG_2v0404970: rRNA binding [K02868]
* TVAG_2v0300760: rRNA binding [K02868]
* TVAG_2v1047570: rRNA binding [K02868]
* TVAG_2v0321130: ribosomal large subunit assembly [K02870]
* TVAG_2v1025580: ribosomal large subunit assembly [K02870]
* TVAG_2v0908290: ribosomal large subunit assembly [K02870]
* TVAG_2v0483810: ribosomal large subunit assembly [K02870]
* TVAG_2v0986110: ribosomal large subunit assembly [K02870]
* TVAG_2v0798550: ribosomal large subunit assembly [K02870]
* TVAG_2v0751410: ribosomal large subunit assembly [K02870]
* TVAG_2v0904390: structural constituent of ribosome [K02873]
* TVAG_2v0593520: structural constituent of ribosome [K02873]
* TVAG_2v0672190: structural constituent of ribosome [K02873]
* TVAG_2v0996540: structural constituent of ribosome [K02873]
* TVAG_2v0999990: structural constituent of ribosome [K02873]
* TVAG_2v0528960: structural constituent of ribosome [K02873]
* TVAG_2v0980770: universal ribosomal protein uL13 family [K02872]
* TVAG_2v0504660: universal ribosomal protein uL13 family [K02872]
* TVAG_2v0376780: universal ribosomal protein uL13 family [K02872]
* TVAG_2v0949330: universal ribosomal protein uL13 family [K02872]
* TVAG_2v1000580: universal ribosomal protein uL13 family [K02872]
* TVAG_2v0996970: universal ribosomal protein uL13 family [K02872]
* TVAG_2v1045060: universal ribosomal protein uL13 family [K02872]
* TVAG_2v0504940: ribosomal large subunit biogenesis [K02875]
* TVAG_2v0333790: ribosomal large subunit biogenesis [K02875]
* TVAG_2v0480660: ribosomal large subunit biogenesis [K02875]
* TVAG_2v0379850: structural constituent of ribosome [K02877]
* TVAG_2v0080860: structural constituent of ribosome [K02877]
* TVAG_2v0259650: structural constituent of ribosome [K02877]
* TVAG_2v0375410: structural constituent of ribosome [K02877]
* TVAG_2v0072680: structural constituent of ribosome [K02880]
* TVAG_2v0924420: structural constituent of ribosome [K02880]
* TVAG_2v0984110: structural constituent of ribosome [K02880]
* TVAG_2v0162270: structural constituent of ribosome [K02880]
* TVAG_2v0131090: ribosomal protein family [K02883]
* TVAG_2v0589150: ribosomal protein family [K02883]
* TVAG_2v0994520: ribosomal protein family [K02883]
* TVAG_2v0850500: ribosomal protein family [K02883]
* TVAG_2v0875080: ribosomal protein family [K02883]
* TVAG_2v0075600: ribosomal protein family [K02883]
* TVAG_2v0945510: structural constituent of ribosome [K02882]
* TVAG_2v0282620: structural constituent of ribosome [K02882]
* TVAG_2v0250160: structural constituent of ribosome [K02882]
* TVAG_2v0714970: structural constituent of ribosome [K02882]
* TVAG_2v0982690: structural constituent of ribosome [K02885]
* TVAG_2v0393240: structural constituent of ribosome [K02885]
* TVAG_2v0393230: structural constituent of ribosome [K02885]
* TVAG_2v0393220: structural constituent of ribosome [K02885]
* TVAG_2v0992030: structural constituent of ribosome [K02889]
* TVAG_2v1006310: structural constituent of ribosome [K02889]
* TVAG_2v0248740: structural constituent of ribosome [K02889]
* TVAG_2v0154670: structural constituent of ribosome [K02889]
* TVAG_2v0523870: structural constituent of ribosome [K02889]
* TVAG_2v0523880: structural constituent of ribosome [K02889]
* TVAG_2v0772720: cytoplasmic translation [K02891]
* TVAG_2v0212620: cytoplasmic translation [K02891]
* TVAG_2v0289300: cytoplasmic translation [K02891]
* TVAG_2v0996380: cytoplasmic translation [K02891]
* TVAG_2v0415500: cytoplasmic translation [K02891]
* TVAG_2v0147470: large ribosomal subunit rRNA binding [K02894]
* TVAG_2v0120720: large ribosomal subunit rRNA binding [K02894]
* TVAG_2v0908310: large ribosomal subunit rRNA binding [K02894]
* TVAG_2v0120730: large ribosomal subunit rRNA binding [K02894]
* TVAG_2v0120750: large ribosomal subunit rRNA binding [K02894]
* TVAG_2v0120760: large ribosomal subunit rRNA binding [K02894]
* TVAG_2v0804110: rRNA binding [K02893]
* TVAG_2v0259240: rRNA binding [K02893]
* TVAG_2v0561890: rRNA binding [K02893]
* TVAG_2v0601340: rRNA binding [K02893]
* TVAG_2v0382190: rRNA binding [K02893]
* TVAG_2v0249630: assembly of large subunit precursor of preribosome [K02896]
* TVAG_2v0861320: assembly of large subunit precursor of preribosome [K02896]
* TVAG_2v0996550: assembly of large subunit precursor of preribosome [K02896]
* TVAG_2v1035170: assembly of large subunit precursor of preribosome [K02896]
* TVAG_2v0815020: assembly of large subunit precursor of preribosome [K02896]
* TVAG_2v0961290: regulation of translation involved in cellular response to UV [K02898]
* TVAG_2v0123750: regulation of translation involved in cellular response to UV [K02898]
* TVAG_2v0558330: regulation of translation involved in cellular response to UV [K02898]
* TVAG_2v0996480: regulation of translation involved in cellular response to UV [K02898]
* TVAG_2v0607060: regulation of translation involved in cellular response to UV [K02898]
* TVAG_2v0371040: structural constituent of ribosome [K02901]
* TVAG_2v0615430: structural constituent of ribosome [K02901]
* TVAG_2v0460400: structural constituent of ribosome [K02901]
* TVAG_2v0880330: structural constituent of ribosome [K02901]
* TVAG_2v1024460: structural constituent of ribosome [K02901]
* TVAG_2v0176790: structural constituent of ribosome [K02901]
* TVAG_2v0762220: structural constituent of ribosome [K02901]
* TVAG_2v0155320: structural constituent of ribosome [K02900]
* TVAG_2v0421690: structural constituent of ribosome [K02900]
* TVAG_2v0411640: structural constituent of ribosome [K02900]
* TVAG_2v0229290: structural constituent of ribosome [K02900]
* TVAG_2v0271370: structural constituent of ribosome [K02900]
* TVAG_2v0999750: structural constituent of ribosome [K02900]
* TVAG_2v0779360: ribosomal L29e protein family [K02905]
* TVAG_2v0984340: ribosomal L29e protein family [K02905]
* TVAG_2v0677600: ribosomal L29e protein family [K02905]
* TVAG_2v1043840: ribosomal L29e protein family [K02905]
* TVAG_2v0865870: ribosomal L29e protein family [K02905]
* TVAG_2v0982430: structural constituent of ribosome [K02908]
* TVAG_2v0166010: structural constituent of ribosome [K02908]
* TVAG_2v0669150: structural constituent of ribosome [K02908]
* TVAG_2v0385040: structural constituent of ribosome [K02908]
* TVAG_2v0254180: structural constituent of ribosome [K02908]
* TVAG_2v0341750: structural constituent of ribosome [K02908]
* TVAG_2v1047270: structural constituent of ribosome [K02908]
* TVAG_2v0345170: structural constituent of ribosome [K02908]
* TVAG_2v1014300: structural constituent of ribosome [K02910]
* TVAG_2v0881960: structural constituent of ribosome [K02910]
* TVAG_2v0595920: structural constituent of ribosome [K02910]
* TVAG_2v1024200: structural constituent of ribosome [K02910]
* TVAG_2v0292610: structural constituent of ribosome [K02910]
* TVAG_2v0923380: structural constituent of ribosome [K02910]
* TVAG_2v1033950: structural constituent of ribosome [K02910]
* TVAG_2v0304350: 60s ribosomal protein family [K02912]
* TVAG_2v0089330: 60s ribosomal protein family [K02912]
* TVAG_2v0238140: 60s ribosomal protein family [K02912]
* TVAG_2v0086040: 60s ribosomal protein family [K02912]
* TVAG_2v0980280: 60s ribosomal protein family [K02912]
* TVAG_2v0980270: 60s ribosomal protein family [K02912]
* TVAG_2v0980250: 60s ribosomal protein family [K02912]
* TVAG_2v0876190: structural constituent of ribosome [K02915]
* TVAG_2v0968170: structural constituent of ribosome [K02915]
* TVAG_2v0173810: structural constituent of ribosome [K02915]
* TVAG_2v0173800: structural constituent of ribosome [K02915]
* TVAG_2v0077850: ribosomal protein family [K02918]
* TVAG_2v0779370: ribosomal protein family [K02918]
* TVAG_2v1041970: ribosomal protein family [K02918]
* TVAG_2v0986440: ribosomal protein family [K02918]
* TVAG_2v0079930: structural constituent of ribosome [K02917]
* TVAG_2v0037170: structural constituent of ribosome [K02917]
* TVAG_2v0318920: structural constituent of ribosome [K02917]
* TVAG_2v0392300: structural constituent of ribosome [K02917]
* TVAG_2v0080560: cytoplasmic translation [K02920]
* TVAG_2v0947940: cytoplasmic translation [K02920]
* TVAG_2v0561840: cytoplasmic translation [K02920]
* TVAG_2v0161060: cytoplasmic translation [K02920]
* TVAG_2v0105100: cytoplasmic translation [K02920]
* TVAG_2v0317980: cytoplasmic translation [K02920]
* TVAG_2v0079320: rRNA binding [K02922]
* TVAG_2v0552900: rRNA binding [K02922]
* TVAG_2v0554330: rRNA binding [K02922]
* TVAG_2v0562790: rRNA binding [K02922]
* TVAG_2v0764110: rRNA binding [K02922]
* TVAG_2v0100480: structural constituent of ribosome [K02921]
* TVAG_2v0617700: structural constituent of ribosome [K02921]
* TVAG_2v0166440: structural constituent of ribosome [K02921]
* TVAG_2v0597220: structural constituent of ribosome [K02921]
* TVAG_2v0983610: structural constituent of ribosome [K02921]
* TVAG_2v0983580: structural constituent of ribosome [K02921]
* TVAG_2v0946650: structural constituent of ribosome [K02921]
* TVAG_2v0577500: structural constituent of ribosome [K02921]
* TVAG_2v0344170: ribosomal L38e protein family [K02923]
* TVAG_2v0744660: structural constituent of ribosome [K02923]
* TVAG_2v0561300: structural constituent of ribosome [K02923]
* TVAG_2v0545310: structural constituent of ribosome [K02923]
* TVAG_2v0565290: structural constituent of ribosome [K02923]
* TVAG_2v0309370: structural constituent of ribosome [K02923]
* TVAG_2v0404110: structural constituent of ribosome [K02923]
* TVAG_2v0389800: ribosomal protein L39e domain-containing protein [K02924]
* TVAG_2v0804710: ribosomal protein L39e domain-containing protein [K02924]
* TVAG_2v0561430: ribosomal protein L39e domain-containing protein [K02924]
* TVAG_2v0292650: ribosomal protein L39e domain-containing protein [K02924]
* TVAG_2v0813560: ribosomal protein L39e domain-containing protein [K02924]
* TVAG_2v0993490: cellular macromolecule catabolic process [K02927]
* TVAG_2v0993500: cellular macromolecule catabolic process [K02927]
* TVAG_2v0184850: structural constituent of ribosome [K02927]
* TVAG_2v0669180: structural constituent of ribosome [K02927]
* TVAG_2v0970490: cellular macromolecule catabolic process [K02927]
* TVAG_2v0998040: structural constituent of ribosome [K02927]
* TVAG_2v0506480: cellular macromolecule catabolic process [K02927]
* TVAG_2v0262950: structural constituent of ribosome [K02927]
* TVAG_2v0105800: structural constituent of ribosome [K02927]
* TVAG_2v0719830: structural constituent of ribosome [K02929]
* TVAG_2v0860680: structural constituent of ribosome [K02929]
* TVAG_2v0508060: structural constituent of ribosome [K02929]
* TVAG_2v0983860: structural constituent of ribosome [K02929]
* TVAG_2v0440750: structural constituent of ribosome [K02929]
* TVAG_2v0544070: structural constituent of ribosome [K02929]
* TVAG_2v0811150: structural constituent of ribosome [K02929]
* TVAG_2v0864370: structural constituent of ribosome [K02929]
* TVAG_2v0976830: ribosome biogenesis [K02941]
* TVAG_2v0821150: ribosome biogenesis [K02941]
* TVAG_2v0982110: ribosome biogenesis [K02941]
* TVAG_2v0982910: ribosome biogenesis [K02941]
* TVAG_2v0964590: ribosome biogenesis [K02941]
* TVAG_2v0949350: ribosome biogenesis [K02941]
* TVAG_2v0302770: ribosome biogenesis [K02941]
* TVAG_2v0783620: ribosome biogenesis [K02941]
* TVAG_2v0499300: translational elongation [K02942]
* TVAG_2v0281490: translational elongation [K02942]
* TVAG_2v0229280: translational elongation [K02942]
* TVAG_2v1041560: translational elongation [K02942]
* TVAG_2v0272110: translational elongation [K02942]
* TVAG_2v0317920: translational elongation [K02942]
* TVAG_2v0959780: translational elongation [K02943]
* TVAG_2v1048810: translational elongation [K02943]
* TVAG_2v0047450: translational elongation [K02943]
* TVAG_2v0534500: translational elongation [K02943]
* TVAG_2v0936910: translational elongation [K02943]
* TVAG_2v0861490: translational elongation [K02943]
* TVAG_2v0272100: translational elongation [K02943]

This pathway is Ribosome - Trichomonas vaginalis.
KEGG pathway tva03010
Class: Genetic Information Processing > Translation
